7,8-dihydroneopterin triphosphate biosynthesis in Amycolatopsis sulphurea

Class: Cofactor biosynthesis. Proteins placed by automatic annotation (unreviewed entries).

Sub-pathway: 7,8-dihydroneopterin triphosphate from GTP
Step 1 of 1: GTP cyclohydrolase I (EC 3.5.4.16). Genes: folE (ATK36_1273, A0A2A9F5P7)
  GTP + H2O = 7,8-dihydroneopterin 3'-triphosphate + formate + H(+) [RHEA:17473]
